L-arginine biosynthesis in Gracilinema caldarium DSM 7334

Class: Amino-acid biosynthesis. Proteins placed by automatic annotation (unreviewed entries).

Sub-pathway: N(2)-acetyl-L-ornithine from L-glutamate
Step 1 of 4: amino-acid N-acetyltransferase (EC 2.3.1.1). Genes: Spica_1973 (F8EXT8)
  L-glutamate + acetyl-CoA = N-acetyl-L-glutamate + CoA + H(+) [RHEA:24292]
Step 1 of 4: amino-acid N-acetyltransferase (EC 2.3.1.1); glutamate N-acetyltransferase (EC 2.3.1.35). Genes: argJ (Spica_0884, F8F1I5)
  L-glutamate + acetyl-CoA = N-acetyl-L-glutamate + CoA + H(+) [RHEA:24292]
  N(2)-acetyl-L-ornithine + L-glutamate = N-acetyl-L-glutamate + L-ornithine [RHEA:15349]
Step 2 of 4: acetylglutamate kinase (EC 2.7.2.8). Genes: argB (Spica_0885, F8F1I6)
  N-acetyl-L-glutamate + ATP = N-acetyl-L-glutamyl 5-phosphate + ADP [RHEA:14629]
Step 3 of 4: N-acetyl-gamma-glutamyl-phosphate reductase (EC 1.2.1.38). Genes: argC (Spica_2812, F8F2C5)
  N-acetyl-L-glutamate 5-semialdehyde + phosphate + NADP(+) = N-acetyl-L-glutamyl 5-phosphate + NADPH + H(+) [RHEA:21588]
Step 4 of 4: acetylornithine transaminase (EC 2.6.1.11). Genes: argD (Spica_0886, F8F1I7)
  N(2)-acetyl-L-ornithine + 2-oxoglutarate = N-acetyl-L-glutamate 5-semialdehyde + L-glutamate [RHEA:18049]

Sub-pathway: carbamoyl phosphate from bicarbonate
Step 1 of 1: carbamoyl-phosphate synthase (glutamine-hydrolyzing) (EC 6.3.5.5). Genes: carA (Spica_0876, F8F1H7)
  hydrogencarbonate + L-glutamine + 2 ATP + H2O = carbamoyl phosphate + L-glutamate + 2 ADP + phosphate + 2 H(+) [RHEA:18633]
  L-glutamine + H2O = L-glutamate + NH4(+) [RHEA:15889]

Sub-pathway: L-arginine from L-ornithine and carbamoyl phosphate
Step 2 of 3: argininosuccinate synthase (EC 6.3.4.5). Genes: argG (Spica_0887, F8F1I8)
  L-citrulline + L-aspartate + ATP = 2-(N(omega)-L-arginino)succinate + AMP + diphosphate + H(+) [RHEA:10932]
Step 3 of 3: argininosuccinate lyase (EC 4.3.2.1). Genes: argH (Spica_0888, F8F1I9)
  2-(N(omega)-L-arginino)succinate = fumarate + L-arginine [RHEA:24020]

Not placed at a step:
Other members. Genes: argR (Spica_1167, F8F0G9)
